One subsystem of EMBL GEMs Methylomonas koyamae R 45383, a genome-scale metabolic model of Methylomonas koyamae R 45383: 3 reactions and 2 genes.
The model file names no subsystems; reactions are grouped by the subsystem or pathway that their identifiers have in BiGG, VMH, KEGG or MetaCyc, so a group may be only a fragment of its pathway.

1. Choline dehydrogenase, EC 1.1.1.1
   Choline + NAD+ => Betaine aldehyde + H+ + NADH  (cytosol)
   Genes: WP_064029883.1

2. D amino acid oxidase, EC 1.4.3.3
   D-Alanine + H2O + O2 => Hydrogen peroxide + Ammonium + Pyruvate  (cytosol)
   Genes: WP_064026755.1

3. G glutamyltransferase, EC 2.3.2.2
   L-Alanine + Reduced glutathione => Cys-Gly + 5 L Glutamyl L alanine  (cytosol)

Subsystem: Other Amino Acid Metabolism